A KEGG organism pathway
Organism: Enterococcus silesiacus (Prokaryotes > Bacteria > Bacilli > Enterococcus)
Derived from the reference map by orthology, which does not show that the pathway is active here.

[Reactions]
- L-Leucine <=> 4-Methyl-2-oxopentanoate. L-Leucine + 2-Oxoglutarate <=> 4-Methyl-2-oxopentanoate + L-Glutamate (R01090, EC 2.6.1.42). Catalysed by branched-chain amino acid aminotransferase: ATZ33_04920.
- Enzyme N6-(dihydrolipoyl)lysine => Enzyme N6-(lipoyl)lysine. Enzyme N6-(dihydrolipoyl)lysine + NAD+ <=> Enzyme N6-(lipoyl)lysine + NADH + H+ (R07618, EC 1.8.1.4). Catalysed by dihydrolipoyl dehydrogenase: ATZ33_01780, ATZ33_17055.
- 2-Methylacetoacetyl-CoA => Propanoyl-CoA + Acetyl-CoA. Propanoyl-CoA + Acetyl-CoA <=> CoA + 2-Methylacetoacetyl-CoA (R00927, EC 2.3.1.16). Catalysed by acetyl-CoA acyltransferase: ATZ33_03105.
- Acetyl-CoA <=> Acetoacetyl-CoA. 2 Acetyl-CoA <=> CoA + Acetoacetyl-CoA (R00238, EC 2.3.1.16, 2.3.1.9). Catalysed by acetyl-CoA C-acetyltransferase: ATZ33_10610; acetyl-CoA acyltransferase: ATZ33_03105.
- Acetyl-CoA + Acetoacetyl-CoA => (S)-3-Hydroxy-3-methylglutaryl-CoA. (S)-3-Hydroxy-3-methylglutaryl-CoA + CoA <=> Acetyl-CoA + H2O + Acetoacetyl-CoA (R01978, EC 2.3.3.10). Catalysed by hydroxymethylglutaryl-CoA synthase: ATZ33_03535.
- (S)-3-Hydroxyisobutyrate <=> (S)-Methylmalonate semialdehyde. (S)-3-Hydroxyisobutyrate + NAD+ <=> (S)-Methylmalonate semialdehyde + NADH + H+ (R05066, EC 1.1.1.31). Catalysed by 3-hydroxyisobutyrate dehydrogenase: ATZ33_09560.
- (S)-Methylmalonate semialdehyde => Methylmalonate. (S)-Methylmalonate semialdehyde + NAD+ + H2O <=> Methylmalonate + NADH + H+ (R03869, EC 1.2.1.3). Catalysed by aldehyde dehydrogenase (NAD+): ATZ33_00660, ATZ33_15855.
- L-Valine <=> 3-Methyl-2-oxobutanoic acid. L-Valine + 2-Oxoglutarate <=> 3-Methyl-2-oxobutanoic acid + L-Glutamate (R01214, EC 2.6.1.42). Catalysed by branched-chain amino acid aminotransferase: ATZ33_04920.
- 2-Methyl-3-oxopropanoate => Propanoyl-CoA. 2-Methyl-3-oxopropanoate + CoA + NAD+ <=> Propanoyl-CoA + CO2 + NADH + H+ (R00922, EC 1.2.1.27). Catalysed by malonate-semialdehyde dehydrogenase (acetylating) / methylmalonate-semialdehyde dehydrogenase: ATZ33_11490.
- L-Isoleucine <=> (S)-3-Methyl-2-oxopentanoic acid. L-Isoleucine + 2-Oxoglutarate <=> (S)-3-Methyl-2-oxopentanoic acid + L-Glutamate (R02199, EC 2.6.1.42). Catalysed by branched-chain amino acid aminotransferase: ATZ33_04920.

[Compounds on the reference map, across all species]
Acetyl-CoA; Thiamin diphosphate; Succinyl-CoA; Propanoyl-CoA; L-Leucine; 3-Methyl-2-oxobutanoic acid; Acetoacetate; L-Valine; 4-Methyl-2-oxopentanoate; Acetoacetyl-CoA; 2-Methyl-3-oxopropanoate; (S)-3-Hydroxy-3-methylglutaryl-CoA; L-Isoleucine; 2-Methylpropanoyl-CoA; (S)-3-Methyl-2-oxopentanoic acid; (S)-Methylmalonyl-CoA; (R)-3-Amino-2-methylpropanoate; (R)-Methylmalonyl-CoA; Methylmalonate; 3-Methylbutanoyl-CoA; 3-Methylcrotonyl-CoA; 3-Methylglutaconyl-CoA; L-3-Aminoisobutanoate; 2-Methylacetoacetyl-CoA; 2-Methylbut-2-enoyl-CoA; 2-Methylprop-2-enoyl-CoA; (2S,3S)-3-Hydroxy-2-methylbutanoyl-CoA; Branched chain fatty acid; 3-Hydroxyisovaleryl-CoA; (S)-3-Hydroxyisobutyryl-CoA; (S)-3-Hydroxyisobutyrate; (S)-Methylmalonate semialdehyde; Enzyme N6-(lipoyl)lysine; Enzyme N6-(dihydrolipoyl)lysine; 3-Methyl-1-hydroxybutyl-ThPP; [Dihydrolipoyllysine-residue (2-methylpropanoyl)transferase] S-(3-methylbutanoyl)dihydrolipoyllysine; 2-Methyl-1-hydroxypropyl-ThPP; [Dihydrolipoyllysine-residue (2-methylpropanoyl)transferase] S-(2-methylpropanoyl)dihydrolipoyllysine; 2-Methyl-1-hydroxybutyl-ThPP; [Dihydrolipoyllysine-residue (2-methylpropanoyl)transferase] S-(2-methylbutanoyl)dihydrolipoyllysine; (S)-2-Methylbutanoyl-CoA; 3-Hydroxyisovalerate

This pathway is Valine, leucine and isoleucine degradation - Enterococcus silesiacus.
KEGG pathway ess00280
Class: Metabolism > Amino acid metabolism

[Related pathways]
- Citrate cycle (TCA cycle); Pyrimidine metabolism; Valine, leucine and isoleucine biosynthesis; Propanoate metabolism; Terpenoid backbone biosynthesis
